Pentose and glucuronate interconversions - Rhizobium phaseoli
KEGG pathway rpha00040
Organism: Rhizobium phaseoli (Prokaryotes > Bacteria > Alphaproteobacteria > Rhizobium)
Projected from a reference pathway through KEGG orthologs, so not all of it need apply to this organism.
Class: Metabolism > Carbohydrate metabolism

[Glucuronate degradation, glucuronate => pyruvate + glyceraldehyde-3P (module M00061, complete in this genome)]
Step 1: D-Glucuronate <=> D-Fructuronate (R01482, EC 5.3.1.12). Catalysed by glucuronate isomerase: uxaC (AMC79_CH00095).
Step 2: D-Fructuronate <=> D-Mannonate. D-Mannonate + NAD+ <=> D-Fructuronate + NADH + H+ (R02454, EC 1.1.1.57). Catalysed by fructuronate reductase: AMC79_CH00094.
Step 3: D-Mannonate <=> 2-Dehydro-3-deoxy-D-gluconate. D-Mannonate <=> 2-Dehydro-3-deoxy-D-gluconate + H2O (R05606, EC 4.2.1.8). Catalysed by mannonate dehydratase: AMC79_CH02182, uxuA (AMC79_PD00368).
Step 4: 2-Dehydro-3-deoxy-D-gluconate <=> 2-Dehydro-3-deoxy-6-phospho-D-gluconate. ATP + 2-Dehydro-3-deoxy-D-gluconate <=> ADP + 2-Dehydro-3-deoxy-6-phospho-D-gluconate (R01541, EC 2.7.1.45). Catalysed by 2-dehydro-3-deoxygluconokinase: kdgK (AMC79_CH03262).
Step 5: 2-Dehydro-3-deoxy-6-phospho-D-gluconate <=> Pyruvate + D-Glyceraldehyde 3-phosphate. 2-Dehydro-3-deoxy-6-phospho-D-gluconate <=> D-Glyceraldehyde 3-phosphate + Pyruvate (R05605, EC 4.1.2.14). Catalysed by 2-dehydro-3-deoxyphosphogluconate aldolase / (4S)-4-hydroxy-2-oxoglutarate aldolase: eda (AMC79_CH03823).

[Further reactions]
  UDP-glucose <=> UDP-glucuronate. UDP-glucose + H2O + 2 NAD+ <=> UDP-glucuronate + 2 NADH + 2 H+ (R00286, EC 1.1.1.22). Catalysed by UDPglucose 6-dehydrogenase: rkpK (AMC79_CH03401).
  Xylitol <=> D-Xylulose. Xylitol + NAD+ <=> D-Xylulose + NADH + H+ (R01896, EC 1.1.1.14, 1.1.1.9). Catalysed by L-iditol 2-dehydrogenase: AMC79_PC00369; D-xylulose reductase: AMC79_PB00218.
  D-Xylulose <=> D-Xylulose 5-phosphate. ATP + D-Xylulose <=> ADP + D-Xylulose 5-phosphate (R01639, EC 2.7.1.17). Catalysed by xylulokinase: xylB (AMC79_CH03838).
  D-Glucose 1-phosphate => UDP-glucose. UTP + D-Glucose 1-phosphate <=> Diphosphate + UDP-glucose (R00289, EC 2.7.7.9). Catalysed by UTP--glucose-1-phosphate uridylyltransferase: exoN (AMC79_CH03738).
  D-Galacturonate <=> D-Tagaturonate (R01983, EC 5.3.1.12). Catalysed by glucuronate isomerase: uxaC.
  3-Dehydro-L-gulonate => 3-Dehydro-L-gulonate 6-phosphate. 3-Dehydro-L-gulonate + ATP <=> 3-Dehydro-L-gulonate 6-phosphate + ADP (R07127, EC 2.7.1.53). Catalysed by L-xylulokinase: AMC79_PD00269.
  L-Xylulose <=> L-Xylulose 5-phosphate. ATP + L-Xylulose <=> ADP + L-Xylulose 5-phosphate (R01901, EC 2.7.1.53). Catalysed by L-xylulokinase: AMC79_PD00269.
  L-Xylulose <=> L-Lyxose (R01906, EC 5.3.1.-). Catalysed by L-rhamnose isomerase / sugar isomerase: AMC79_PB00243.
  D-Xylonate <=> 2-Dehydro-3-deoxy-D-xylonate. D-Xylonate <=> 2-Dehydro-3-deoxy-D-xylonate + H2O (R02429, EC 4.2.1.82). Catalysed by xylonate dehydratase: ilvD-2 (AMC79_CH03510).
  2,5-Dioxopentanoate => 2-Oxoglutarate. 2,5-Dioxopentanoate + NAD+ + H2O <=> 2-Oxoglutarate + NADH + H+ (R11768, EC 1.2.1.-). Catalysed by alpha-ketoglutaric semialdehyde dehydrogenase: AMC79_CH03326.
  D-Xylose <=> D-Xylulose (R01432, EC 5.3.1.5). Catalysed by xylose isomerase: xylA (AMC79_CH03837).
  5-Dehydro-4-deoxy-D-glucuronate <=> (4S)-4,6-Dihydroxy-2,5-dioxohexanoate (R04383, EC 5.3.1.17). Catalysed by 4-deoxy-L-threo-5-hexosulose-uronate ketol-isomerase: kduI (AMC79_PB00323).
  4-Deoxy-L-threo-hex-4-enopyranuronate <=> 5-Dehydro-4-deoxy-D-glucuronate (R13196, EC 4.2.99.25). Catalysed by unsaturated pyranuronate lyase: AMC79_PB00223.
  2-Dehydro-3-deoxy-D-gluconate <=> (4S)-4,6-Dihydroxy-2,5-dioxohexanoate. 2-Dehydro-3-deoxy-D-gluconate + NAD+ <=> (4S)-4,6-Dihydroxy-2,5-dioxohexanoate + NADH + H+ (R01542, EC 1.1.1.127). Catalysed by 2-dehydro-3-deoxy-D-gluconate 5-dehydrogenase: kduD (AMC79_PB00322).
  D-Ribulose 5-phosphate <=> D-Xylulose 5-phosphate (R01529, EC 5.1.3.1). Catalysed by ribulose-phosphate 3-epimerase: rpe (AMC79_CH02410).
  D-Ribulose <=> D-Ribulose 5-phosphate. ATP + D-Ribulose <=> ADP + D-Ribulose 5-phosphate (R01526, EC 2.7.1.47). Catalysed by D-ribulokinase: AMC79_CH02900, AMC79_CH03866.
  Ribitol <=> D-Ribulose. Ribitol + NAD+ <=> D-Ribulose + NADH + H+ (R01895, EC 1.1.1.56). Catalysed by ribitol 2-dehydrogenase: rbtD-1 (AMC79_PA00329), rbtD-2 (AMC79_PD00009).

[Modules complete in this genome]
  Glucuronate degradation, glucuronate => pyruvate + glyceraldehyde-3P (M00061)
